Pathway: Thiamine metabolism - Enterobacter huaxiensis
KEGG pathway ehu00730
Organism: Enterobacter huaxiensis (Prokaryotes > Bacteria > Enterobacteria > Enterobacter)
The steps and any description are KEGG's general ones. This genome's genes are matched to them by orthology.
Class: Metabolism > Metabolism of cofactors and vitamins

Thiamine biosynthesis, prokaryotes, AIR (+ DXP/tyrosine) => TMP/TPP (module M00127, complete in this genome):
(1) Sulfur-carrier protein => Adenylyl-[sulfur-carrier protein]. Sulfur-carrier protein + ATP <=> Adenylyl-[sulfur-carrier protein] + Diphosphate (R07459, EC 2.7.7.73). Catalysed by sulfur carrier protein ThiS adenylyltransferase: D5067_0022060.
(2) Adenylyl-[sulfur-carrier protein] => Thiocarboxy-[sulfur-carrier protein]. [Enzyme]-S-sulfanylcysteine + Adenylyl-[sulfur-carrier protein] + Reduced acceptor <=> AMP + Thiocarboxy-[sulfur-carrier protein] + [Enzyme]-cysteine + Acceptor (R07461, EC 2.8.1.4). Catalysed by tRNA uracil 4-sulfurtransferase: thiI (D5067_0017855).
(3) New starting compound: L-Tyrosine => Iminoglycine. L-Tyrosine + S-Adenosyl-L-methionine + Reduced acceptor <=> Iminoglycine + 4-Cresol + 5'-Deoxyadenosine + L-Methionine + Acceptor (R10246, EC 4.1.99.19). Catalysed by 2-iminoacetate synthase: thiH (D5067_0022075).
(4) 1-Deoxy-D-xylulose 5-phosphate + Iminoglycine + Thiocarboxy-[sulfur-carrier protein] => 2-[(2R,5Z)-2-Carboxy-4-methylthiazol-5(2H)-ylidene]ethyl phosphate. 1-Deoxy-D-xylulose 5-phosphate + Iminoglycine + Thiocarboxy-[sulfur-carrier protein] <=> 2-[(2R,5Z)-2-Carboxy-4-methylthiazol-5(2H)-ylidene]ethyl phosphate + Sulfur-carrier protein + 2 H2O (R10247, EC 2.8.1.10). Catalysed by thiazole synthase: D5067_0022070.
(5) 2-[(2R,5Z)-2-Carboxy-4-methylthiazol-5(2H)-ylidene]ethyl phosphate => 2-(2-Carboxy-4-methylthiazol-5-yl)ethyl phosphate. Reaction R09977. No gene is listed for this step.
(6) New starting compound: Aminoimidazole ribotide => 4-Amino-2-methyl-5-(phosphooxymethyl)pyrimidine. Aminoimidazole ribotide + S-Adenosyl-L-methionine <=> 4-Amino-2-methyl-5-(phosphooxymethyl)pyrimidine + 5'-Deoxyadenosine + L-Methionine + Formate + CO (R03472, EC 4.1.99.17). Catalysed by phosphomethylpyrimidine synthase: thiC (D5067_0022050).
(7) 4-Amino-2-methyl-5-(phosphooxymethyl)pyrimidine => 4-Amino-5-hydroxymethyl-2-methylpyrimidine diphosphate. ATP + 4-Amino-2-methyl-5-(phosphooxymethyl)pyrimidine <=> ADP + 4-Amino-5-hydroxymethyl-2-methylpyrimidine diphosphate (R04509, EC 2.7.4.7). Catalysed by hydroxymethylpyrimidine/phosphomethylpyrimidine kinase: thiD (D5067_0007930).
(8) 4-Amino-5-hydroxymethyl-2-methylpyrimidine diphosphate + 2-(2-Carboxy-4-methylthiazol-5-yl)ethyl phosphate => Thiamin monophosphate. 4-Amino-5-hydroxymethyl-2-methylpyrimidine diphosphate + 2-(2-Carboxy-4-methylthiazol-5-yl)ethyl phosphate <=> Thiamin monophosphate + Diphosphate + CO2 (R10712, EC 2.5.1.3). Catalysed by thiamine-phosphate pyrophosphorylase: thiE (D5067_0022055).
(9) Thiamin monophosphate => Thiamin diphosphate. ATP + Thiamin monophosphate <=> ADP + Thiamin diphosphate (R00617, EC 2.7.4.16). Catalysed by thiamine-monophosphate kinase: thiL (D5067_0017880).

Thiamine salvage pathway, HMP/HET => TMP (module M00899, complete in this genome):
(1) 5-(2-Hydroxyethyl)-4-methylthiazole => 4-Methyl-5-(2-phosphooxyethyl)thiazole. ATP + 5-(2-Hydroxyethyl)-4-methylthiazole <=> ADP + 4-Methyl-5-(2-phosphooxyethyl)thiazole (R04448, EC 2.7.1.50). Catalysed by hydroxyethylthiazole kinase: thiM (D5067_0007925).
(2) New starting compound: 4-Amino-5-hydroxymethyl-2-methylpyrimidine => 4-Amino-2-methyl-5-(phosphooxymethyl)pyrimidine. ATP + 4-Amino-5-hydroxymethyl-2-methylpyrimidine <=> ADP + 4-Amino-2-methyl-5-(phosphooxymethyl)pyrimidine (R03471, EC 2.7.1.49). Catalysed by hydroxymethylpyrimidine/phosphomethylpyrimidine kinase: thiD.
(3) 4-Amino-2-methyl-5-(phosphooxymethyl)pyrimidine => 4-Amino-5-hydroxymethyl-2-methylpyrimidine diphosphate. Reaction R04509 (thiD), as in step 7 of module M00127.
(4) 4-Amino-5-hydroxymethyl-2-methylpyrimidine diphosphate + 4-Methyl-5-(2-phosphooxyethyl)thiazole => Thiamin monophosphate. 4-Amino-5-hydroxymethyl-2-methylpyrimidine diphosphate + 4-Methyl-5-(2-phosphooxyethyl)thiazole <=> Diphosphate + Thiamin monophosphate (R03223, EC 2.5.1.3). Catalysed by thiamine-phosphate pyrophosphorylase: thiE.

Further reactions:
- Thiamin monophosphate => Thiamine. Thiamin monophosphate + H2O <=> Thiamine + Orthophosphate (R02135, EC 3.1.3.1, 3.1.3.100). Catalysed by alkaline phosphatase: phoA (D5067_0018060); ribosome biogenesis GTPase / thiamine phosphate phosphatase: rsgA (D5067_0021080).
- Thiamin diphosphate => Thiamin monophosphate. Thiamin diphosphate + H2O <=> Thiamin monophosphate + Orthophosphate (R00615, EC 3.6.1.-). Catalysed by ribosome biogenesis GTPase / thiamine phosphate phosphatase: rsgA.
- Thiamin diphosphate => Thiamin triphosphate. Thiamin diphosphate + ADP <=> Thiamin triphosphate + AMP (R11319, EC 2.7.4.3). Catalysed by adenylate kinase: D5067_0017540.
- Thiamine => Thiamin monophosphate. ATP + Thiamine <=> ADP + Thiamin monophosphate (R02134, EC 2.7.1.89). Catalysed by thiamine kinase: thiK (D5067_0014095).
- D-Glyceraldehyde 3-phosphate + Pyruvate => 1-Deoxy-D-xylulose 5-phosphate. Pyruvate + D-Glyceraldehyde 3-phosphate <=> 1-Deoxy-D-xylulose 5-phosphate + CO2 (R05636, EC 2.2.1.7). Catalysed by 1-deoxy-D-xylulose-5-phosphate synthase: D5067_0017870.
- [Enzyme]-cysteine + L-Cysteine => [Enzyme]-S-sulfanylcysteine. [Enzyme]-cysteine + L-Cysteine <=> [Enzyme]-S-sulfanylcysteine + L-Alanine (R07460, EC 2.8.1.7). Catalysed by cysteine desulfurase: D5067_0006220.

Compounds on the reference map, across all species:
NAD+; Pyridoxal phosphate; Pyruvate; Glycine; Thiamin diphosphate; L-Tyrosine; L-Cysteine; D-Glyceraldehyde 3-phosphate; Thiamine; Thiamin monophosphate; 4-Amino-5-hydroxymethyl-2-methylpyrimidine; Thiamine acetic acid; Thiamin triphosphate; Aminoimidazole ribotide; 5-(2-Hydroxyethyl)-4-methylthiazole; 4-Methyl-5-(2-phosphooxyethyl)thiazole; 4-Amino-2-methyl-5-(phosphooxymethyl)pyrimidine; 4-Amino-5-hydroxymethyl-2-methylpyrimidine diphosphate; Thiamine aldehyde; 1-Deoxy-D-xylulose 5-phosphate; Iminoglycine; Sulfur-carrier protein; [Enzyme]-cysteine; [Enzyme]-S-sulfanylcysteine; Adenylyl-[sulfur-carrier protein]; Thiocarboxy-[sulfur-carrier protein]; N-Formyl-4-amino-5-aminomethyl-2-methylpyrimidine; 2-[(2R,5Z)-2-Carboxy-4-methylthiazol-5(2H)-ylidene]ethyl phosphate; 2-(2-Carboxy-4-methylthiazol-5-yl)ethyl phosphate; 4-Amino-5-aminomethyl-2-methylpyrimidine; ADP-5-ethyl-4-methylthiazole-2-carboxylate

Modules complete in this genome:
- Thiamine biosynthesis, prokaryotes, AIR (+ DXP/tyrosine) => TMP/TPP (M00127)
- Thiamine salvage pathway, HMP/HET => TMP (M00899)

Related pathways:
- Glycolysis / Gluconeogenesis; Purine metabolism; Glycine, serine and threonine metabolism; Cysteine and methionine metabolism; Phenylalanine, tyrosine and tryptophan biosynthesis; Vitamin B6 metabolism
